Organism: Lentibacter algarum. Proteins placed by automatic annotation (unreviewed entries).

Sub-pathway: xanthine from guanine
Step 1 of 1: guanine deaminase (EC 3.5.4.3). Genes: SAMN05444486_10156 (A0A1H3GVM9)
  guanine + H2O + H(+) = xanthine + NH4(+) [RHEA:14665]

Pathway: guanine degradation (purine metabolism) in Lentibacter algarum.
